Pyruvate oxidation in Pectinatus frisingensis MB139

Genome GCF_014076555.1 (Negativicutes); 5 of 10 orthologous groups present.

- PorA, Pyruvate:ferredoxin oxidoreductase or related 2-oxoacid:ferredoxin oxidoreductase, alpha subunit (COG0674; EC 1.2.7.1): F8M42_RS05855 (WP_182188405.1, 1174 aa), F8M42_RS07220 (WP_182185592.1, 556 aa), F8M42_RS09750 (WP_182186339.1, 381 aa)
- PorB, Pyruvate:ferredoxin oxidoreductase or related 2-oxoacid:ferredoxin oxidoreductase, beta subunit (COG1013; EC 1.2.7.1): F8M42_RS05855 (WP_182188405.1, 1174 aa), F8M42_RS07225 (WP_182185594.1, 282 aa), F8M42_RS09745 (WP_182186337.1, 274 aa)
- PorG, Pyruvate:ferredoxin oxidoreductase or related 2-oxoacid:ferredoxin oxidoreductase, gamma subunit (COG1014; EC 1.2.7.1): F8M42_RS01290 (WP_182187620.1, 199 aa), F8M42_RS05855 (WP_182188405.1, 1174 aa), F8M42_RS07220 (WP_182185592.1, 556 aa), F8M42_RS09740 (WP_182186335.1, 174 aa)
- PorD, Pyruvate:ferredoxin oxidoreductase or related 2-oxoacid:ferredoxin oxidoreductase, delta subunit (COG1144; EC 1.2.7.1): F8M42_RS12080 (WP_182186934.1, 264 aa)
- PflD, Pyruvate-formate lyase (COG1882; EC 2.3.1.54): F8M42_RS08070 (WP_182185837.1, 802 aa), F8M42_RS08135 (WP_229711308.1, 787 aa)
Not found in this genome: AcoB (COG0022), AceF (COG0508), AcoA (COG1071), AceE (COG2609), PDC1 (COG3961)
